One subsystem of KBase model GCF_000190315.1, a genome-scale metabolic model of Vulcanisaeta moutnovskia 768-28: 9 reactions and 4 genes.
The model file names no subsystems; reactions are grouped by the subsystem or pathway that their identifiers have in BiGG, VMH, KEGG or MetaCyc, so a group may be only a fragment of its pathway.

- D-Ribulose5-phosphate → Formate + H+ + 3-4-dihydroxy-2-butanone4-phosphate in the cytosol. D-ribulose 5-phosphate formate-lyase (L-3,4-dihydroxybutan-2-one 4-phosphate-forming) (EC 4.1.99.12), encoded by VMUT_RS00760.
- 4--1-D-Ribitylamino-5-aminouracil + 3-4-dihydroxy-2-butanone4-phosphate ⇌ 2 H2O + Phosphate + H+ + 6-7-Dimethyl-8--1-D-ribityllumazine in the cytosol. 5-amino-6-(D-ribitylamino)uracil butanedionetransferase (EC 2.5.1.78), encoded by ribH [VMUT_RS04465].
- H+ + 2 6-7-Dimethyl-8--1-D-ribityllumazine → Riboflavin + 4--1-D-Ribitylamino-5-aminouracil in the cytosol. 6,7-Dimethyl-8-(1-D-ribityl)lumazine:6,7-dimethyl-8-(1-D-ribityl)lumazine 2,3-butanediyltransferase (EC 2.5.1.9), encoded by ribC [VMUT_RS04575].
- ATP + Riboflavin → ADP + FMN + H+ in the cytosol. ATP:riboflavin 5'-phosphotransferase (EC 2.7.1.26), no gene assigned.
- ATP + FMN → PPi + FAD in the cytosol. ATP:FMN adenylyltransferase (EC 2.7.7.2), no gene assigned.
- NADP + 5-Amino-6--5-phosphoribitylaminouracil ⇌ NADPH + H+ + 5-Amino-6--5-phosphoribosylaminouracil in the cytosol. 5-amino-6-(5-phosphoribitylamino)uracil:NADP+ 1'-oxidoreductase (EC 1.1.1.193), encoded by VMUT_RS03450.
- H2O + 5-Amino-6--5-phosphoribitylaminouracil → Phosphate + 4--1-D-Ribitylamino-5-aminouracil in the cytosol. pyrimidine phosphatase (EC 3.1.3.-, 3.1.3.104), no gene assigned.
- 3 H2O + GTP → PPi + Formate + 3 H+ + 2,5-Diamino-6-(5'-phosphoribosylamino)-4-pyrimidineone in the cytosol. GTP 7,8-8,9-dihydrolase (diphosphate-forming) (EC 3.5.4.25), no gene assigned.
- H2O + H+ + 2,5-Diamino-6-(5'-phosphoribosylamino)-4-pyrimidineone → NH3 + 5-Amino-6--5-phosphoribosylaminouracil in the cytosol. 2,5-Diamino-6-hydroxy-4-(5-phosphoribosylamino)-pyrimidine 2-aminohydrolase (EC 3.5.4.26), encoded by VMUT_RS03450.

Genes: VMUT_RS00760, ribH, ribC, VMUT_RS03450

Subsystem: Riboflavin metabolism